Organism: Medicago truncatula
Source: MapMan bin assignment (PLAZA 5.0)

Genes assigned to this bin (4):
Medtr5g081250, Medtr1g051385, Medtr3g069160, Medtr3g069180

MapMan bin: Coenzyme metabolism > tetrahydrofolate metabolism > folyl-polyglutamate synthetase
Identifier: 7.5.6
Parent bin: Coenzyme metabolism > tetrahydrofolate metabolism
